Organism: Rattus norvegicus (translated from human by orthology)

Regulation collected from pathway and interaction resources:
1. A0A0G2JSI8 regulates transcription of [this gene product] [HTRIdb; PMID 20610535]
2. Foxp3 regulates transcription of [this gene product] [HTRIdb; PMID 20554955]

Target: Cfap58
Identifier: A0A096MJJ4